# WDFY4
Organism: Homo sapiens
Evidence: text mining, prediction, high-throughput screens or automatic expansion of pathway diagrams; not curated as such by hand
Identifier: Q6ZS81
Protein name: WD repeat- and FYVE domain-containing protein 4

Text-mined or predicted regulation:
1. Transcription factors without a cited paper, each regulates transcription of WDFY4: CEBPA [JASPAR, PAZAR, DoRothEA confidence C]; CTCF, EGR1, ESR1, FOXA1, GATA3, STAT1, TFAP2C, TP53 [PAZAR, DoRothEA confidence D]; NFKB1, ZNF217 [ReMap, DoRothEA confidence D]; SPI1 [ENCODE-proximal]